L-kynurenine degradation in Murinocardiopsis flavida

Class: Amino-acid degradation. Proteins placed by automatic annotation (unreviewed entries).

Sub-pathway: L-alanine and anthranilate from L-kynurenine
Step 1 of 1: kynureninase (EC 3.7.1.3). Genes: kynU (CLV63_11170, A0A2P8DGY2)
  L-kynurenine + H2O = anthranilate + L-alanine + H(+) [RHEA:16813]
  3-hydroxy-L-kynurenine + H2O = 3-hydroxyanthranilate + L-alanine + H(+) [RHEA:25143]
